Organism: Pedobacter hiemivivus. Proteins placed by automatic annotation (unreviewed entries).

Sub-pathway: iminoaspartate from L-aspartate (oxidase route)
Step 1 of 1: L-aspartate oxidase (EC 1.4.3.16). Genes: EZ444_16455 (A0A4R0N568)
  L-aspartate + O2 = iminosuccinate + H2O2 [RHEA:25876]

Sub-pathway: nicotinate D-ribonucleotide from nicotinate
Step 1 of 1: nicotinate phosphoribosyltransferase (EC 6.3.4.21). Genes: pncB (EZ444_18460, A0A4R0MZC2)
  5-phospho-alpha-D-ribose 1-diphosphate + nicotinate + ATP + H2O = nicotinate beta-D-ribonucleotide + ADP + phosphate + diphosphate [RHEA:36163]

Sub-pathway: quinolinate from L-kynurenine
Step 2 of 3: kynureninase (EC 3.7.1.3). Genes: kynU (EZ444_19815, A0A4R0MVX0), kynU (EZ444_17570, A0A4R0N063)
  L-kynurenine + H2O = anthranilate + L-alanine + H(+) [RHEA:16813]
  3-hydroxy-L-kynurenine + H2O = 3-hydroxyanthranilate + L-alanine + H(+) [RHEA:25143]

Sub-pathway: quinolinate from iminoaspartate
Step 1 of 1: quinolinate synthase (EC 2.5.1.72). Genes: nadA (EZ444_16450, A0A4U1G3A0)
  iminosuccinate + dihydroxyacetone phosphate = quinolinate + phosphate + 2 H2O + H(+) [RHEA:25888]

Sub-pathway: nicotinate D-ribonucleotide from quinolinate
Step 1 of 1: nicotinate-nucleotide diphosphorylase (carboxylating) (EC 2.4.2.19). Genes: nadC (EZ444_11910, A0A4R0N9C2)
  nicotinate beta-D-ribonucleotide + CO2 + diphosphate = quinolinate + 5-phospho-alpha-D-ribose 1-diphosphate + 2 H(+) [RHEA:12733]

Sub-pathway: deamido-NAD(+) from nicotinate D-ribonucleotide
Step 1 of 1: nicotinate-nucleotide adenylyltransferase (EC 2.7.7.18). Genes: nadD (EZ444_06290, A0A4R0NCW2)
  nicotinate beta-D-ribonucleotide + ATP + H(+) = deamido-NAD(+) + diphosphate [RHEA:22860]

Sub-pathway: NAD(+) from deamido-NAD(+) (L-Gln route)
Step 1 of 1: NAD(+) synthase (glutamine-hydrolyzing) (EC 6.3.5.1). Genes: nadE (EZ444_08170, A0A4R0NCB9)
  deamido-NAD(+) + L-glutamine + ATP + H2O = L-glutamate + AMP + diphosphate + NAD(+) + H(+) [RHEA:24384]

Pathway: NAD(+) biosynthesis (cofactor biosynthesis) in Pedobacter hiemivivus.
